Organism: Psilocybe cyanescens. Proteins placed by automatic annotation (unreviewed entries).

Sub-pathway: acetoacetate from (S)-3-hydroxy-3-methylglutaryl-CoA
Step 1 of 1: hydroxymethylglutaryl-CoA lyase (EC 4.1.3.4). Genes: CVT25_003849 (A0A409WY43)
  (3S)-3-hydroxy-3-methylglutaryl-CoA = acetoacetate + acetyl-CoA [RHEA:24404]

Pathway: (S)-3-hydroxy-3-methylglutaryl-CoA degradation (metabolic intermediate metabolism) in Psilocybe cyanescens.
